Prephenate biosynthesis in Campylobacter devanensis

Class: Metabolic intermediate biosynthesis. Proteins placed by automatic annotation (unreviewed entries).

Sub-pathway: prephenate from chorismate
Step 1 of 1: chorismate mutase (EC 5.4.99.5); prephenate dehydratase (EC 4.2.1.51). Genes: pheA (CIGN_1250, A0A1X9STB1)
  chorismate = prephenate [RHEA:13897]
  prephenate + H(+) = 3-phenylpyruvate + CO2 + H2O [RHEA:21648]
